One subsystem of AGORA2 Roseburia faecis ERR1022321, a genome-scale metabolic model of Roseburia faecis ERR1022321, version 2.01: 125 reactions and 109 genes.

1. Demand for ATP, Cytosolic
   ATP + H2O → ADP + H+ + phosphate  (cytosol)
   MetaNetX MNXR892

2. DNA replication
   → DNA replication  (cytosol)
   Genes: ERR1022321.contigs.RAST.CDS.1960 and ERR1022321.contigs.RAST.CDS.655 and unknown gene and (ERR1022321.contigs.RAST.CDS.651 or ERR1022321.contigs.RAST.CDS.1894) and (ERR1022321.contigs.RAST.CDS.1895 or ERR1022321.contigs.RAST.CDS.650) and ERR1022321.contigs.RAST.CDS.1280 and unknown gene and ERR1022321.contigs.RAST.CDS.654 and ERR1022321.contigs.RAST.CDS.823 and ERR1022321.contigs.RAST.CDS.1791 and ERR1022321.contigs.RAST.CDS.1174 and ERR1022321.contigs.RAST.CDS.848 and (ERR1022321.contigs.RAST.CDS.1124 or ERR1022321.contigs.RAST.CDS.2566) and ERR1022321.contigs.RAST.CDS.3255 and ERR1022321.contigs.RAST.CDS.2108 and ERR1022321.contigs.RAST.CDS.3254 and unknown gene and (ERR1022321.contigs.RAST.CDS.1944 or ERR1022321.contigs.RAST.CDS.3564) and ERR1022321.contigs.RAST.CDS.3335 and (ERR1022321.contigs.RAST.CDS.2760 or ERR1022321.contigs.RAST.CDS.1227) and ERR1022321.contigs.RAST.CDS.1000 and ERR1022321.contigs.RAST.CDS.1867 and unknown gene

3. Protein biosynthesis
   → Protein biosynthesis  (cytosol)
   Genes: ERR1022321.contigs.RAST.CDS.1611 and ERR1022321.contigs.RAST.CDS.1604 and ERR1022321.contigs.RAST.CDS.1117 and ERR1022321.contigs.RAST.CDS.633 and unknown gene and ERR1022321.contigs.RAST.CDS.1405 and ERR1022321.contigs.RAST.CDS.1135 and ERR1022321.contigs.RAST.CDS.2815 and ERR1022321.contigs.RAST.CDS.3259 and ERR1022321.contigs.RAST.CDS.2759 and ERR1022321.contigs.RAST.CDS.1617 and ERR1022321.contigs.RAST.CDS.1549 and ERR1022321.contigs.RAST.CDS.2813 and ERR1022321.contigs.RAST.CDS.1551 and ERR1022321.contigs.RAST.CDS.1619 and ERR1022321.contigs.RAST.CDS.1612 and ERR1022321.contigs.RAST.CDS.1554 and ERR1022321.contigs.RAST.CDS.1550 and ERR1022321.contigs.RAST.CDS.499 and ERR1022321.contigs.RAST.CDS.1607 and ERR1022321.contigs.RAST.CDS.3102 and ERR1022321.contigs.RAST.CDS.1592 and ERR1022321.contigs.RAST.CDS.2585 and ERR1022321.contigs.RAST.CDS.3336 and ERR1022321.contigs.RAST.CDS.2741 and ERR1022321.contigs.RAST.CDS.3086 and ERR1022321.contigs.RAST.CDS.1602 and ERR1022321.contigs.RAST.CDS.505 and ERR1022321.contigs.RAST.CDS.1593 and ERR1022321.contigs.RAST.CDS.3533 and ERR1022321.contigs.RAST.CDS.1606 and ERR1022321.contigs.RAST.CDS.1118 and ERR1022321.contigs.RAST.CDS.1582 and unknown gene and ERR1022321.contigs.RAST.CDS.1620 and ERR1022321.contigs.RAST.CDS.1600 and ERR1022321.contigs.RAST.CDS.2415 and ERR1022321.contigs.RAST.CDS.1609 and ERR1022321.contigs.RAST.CDS.1595 and ERR1022321.contigs.RAST.CDS.3103 and ERR1022321.contigs.RAST.CDS.1962 and ERR1022321.contigs.RAST.CDS.1995 and ERR1022321.contigs.RAST.CDS.1597 and ERR1022321.contigs.RAST.CDS.1555 and ERR1022321.contigs.RAST.CDS.1545 and ERR1022321.contigs.RAST.CDS.1594 and ERR1022321.contigs.RAST.CDS.3214 and ERR1022321.contigs.RAST.CDS.3182 and unknown gene and ERR1022321.contigs.RAST.CDS.1182 and unknown gene and ERR1022321.contigs.RAST.CDS.1760 and ERR1022321.contigs.RAST.CDS.2761 and ERR1022321.contigs.RAST.CDS.1610 and ERR1022321.contigs.RAST.CDS.1598 and ERR1022321.contigs.RAST.CDS.3534 and ERR1022321.contigs.RAST.CDS.1770 and ERR1022321.contigs.RAST.CDS.1622 and ERR1022321.contigs.RAST.CDS.1605 and ERR1022321.contigs.RAST.CDS.1763 and ERR1022321.contigs.RAST.CDS.2188 and ERR1022321.contigs.RAST.CDS.1603 and ERR1022321.contigs.RAST.CDS.1872 and ERR1022321.contigs.RAST.CDS.2814 and ERR1022321.contigs.RAST.CDS.1601 and ERR1022321.contigs.RAST.CDS.1863 and ERR1022321.contigs.RAST.CDS.2745 and ERR1022321.contigs.RAST.CDS.1876 and (ERR1022321.contigs.RAST.CDS.2058 or ERR1022321.contigs.RAST.CDS.57) and ERR1022321.contigs.RAST.CDS.1608 and ERR1022321.contigs.RAST.CDS.3184 and ERR1022321.contigs.RAST.CDS.1596 and (ERR1022321.contigs.RAST.CDS.2812 or ERR1022321.contigs.RAST.CDS.634) and ERR1022321.contigs.RAST.CDS.1599 and ERR1022321.contigs.RAST.CDS.3347 and ERR1022321.contigs.RAST.CDS.2114 and ERR1022321.contigs.RAST.CDS.1618

4. RNA transcription
   → RNA transcription  (cytosol)
   Genes: ERR1022321.contigs.RAST.CDS.1621 and unknown gene and ERR1022321.contigs.RAST.CDS.1866 and ERR1022321.contigs.RAST.CDS.1875 and (ERR1022321.contigs.RAST.CDS.1945 or ERR1022321.contigs.RAST.CDS.3079) and unknown gene and ERR1022321.contigs.RAST.CDS.1553 and unknown genes and ERR1022321.contigs.RAST.CDS.1552 and ERR1022321.contigs.RAST.CDS.2105 and ERR1022321.contigs.RAST.CDS.656 and ERR1022321.contigs.RAST.CDS.3268

Boundary reactions, cytosol, leaves the system: 4-Hydroxy-benzyl alcohol; 5-deoxyribose; Biotin.

Boundary reactions, cytosol, both ways: 4,5-dihydroxy-2,3-pentanedione; Produced biomass; Peptidoglycan polymer (n-1 subunits).

Boundary reactions, extracellular space, both ways: meso-2,6-Diaminoheptanedioate; L-cysteate(1-); Acetate; N-acetyl-D-glucosamine; Adenosylcobalamin; L-alanine; L-alanyl-L-aspartate; L-alanyl-L-glutamine; L-alanyl-L-glutamate; L-alanylglycine; L-alanyl-L-histidine; L-alanyl-L-leucine; L-alanyl-L-threonine; L-arabinose; Arabinotriose; Arbutin; Biotin; Butyrate; butanesulfonate; calcium(2+); Cob(I)alamin; Cob(II)alamin; Cadmium; cellobiose; L-cysteinylglycine; Chloride; Carbon dioxide; Co2+; Cu2+; L-cysteine; laurate; Dextrin; 2-deoxy-D-ribose; ethanesulfonate; Fe2+; Fe3+; Folate; Formate; D-Fructose; D-Galactose; galactitol; D-Glucosamine; D-glucose; L-glutamate; Glycyl-L-asparagine; Glycyl-L-aspartate; Gly-Cys; Glycyl-L-glutamine; Glycyl-L-glutamate; Glycylleucine; Glycyl-L-methionine; Glycylphenylalanine; Glycylproline; Glycyl-L-tyrosine; proton; Water; hexanesulfonate; Hg2+; Hypoxanthine; Chicory inulin; Isethionic acid; potassium; D-lactate; L-lactate; L-leucine; linoleate; gamma-linolenate; Maltose; Maltohexaose; maltotriose; D-Mannose; mannotriose (beta-1,4); Melibiose; L-methionine; L-methionyl-L-alanine; magnesium; Mn2+; D-Mannitol; 3-(n-Morpholino)Propanesulfonic Acid; Menaquinone 7; methanesulfonate; Sodium; Ammonium; O2; octadecanoate (n-C18:0); Lead; L-phenylalanine; Protoheme; hydrogenphosphate; L-proline; Putrescine; Raffinose; D-ribose; Riboflavin; Salicin; D-glucitol; sulfate; Spermidine; starch, structure 1 (1,6-{7[1,4-Glc], 4[1,4-Glc]}); starch, structure 2 (1,6-{2[1,4-Glc], [1,4-Glc]}); Stachyose; Succinate; Sucrose; sulfoacetate; Taurine; Thiamin; Trehalose; thiosulfate(2-); tetradecanoate (n-C14:0); L-tyrosine; uracil; Xanthine; aldehydo-D-xylose; Oat spelt xylan; Zinc.

Subsystem: Exchange/demand reaction